phenylpropanoid biosynthesis

Organism: Nelumbo nucifera
Source: SacredlotusCyc enzyme list, placed on PMN pathways by enzyme name (computationally predicted pathway/genome database)

Steps:
1. 4-coumarate + coenzyme A + ATP => (E)-4-coumaroyl-CoA + AMP + diphosphate (EC 6.2.1.12; 4-COUMARATE--COA-LIGASE-RXN)
   enzyme: 4-coumarate--CoA ligase, encoded by LOC104599133, LOC104599134, LOC104611494, LOC104600350, LOC104603180, LOC104606992
2. L-quinate + (E)-4-coumaroyl-CoA => trans-5-O-(4-coumaroyl)-D-quinate + coenzyme A (EC 2.3.1.133; RXN-2601)
   no enzyme is linked to this step in the database
3. H+ + trans-5-O-(4-coumaroyl)-D-quinate + dioxygen + NADPH => chlorogenate + H2O + NADP+ (EC 1.14.13.36; 1.14.13.36-RXN)
   no enzyme is linked to this step in the database
4. chlorogenate + coenzyme A <=> (E)-caffeoyl-CoA + L-quinate (EC 2.3.1; RXN-2622)
   no enzyme is linked to this step in the database
5. shikimate + (E)-4-coumaroyl-CoA => 4-coumaroylshikimate + coenzyme A (EC 2.3.1.133; 2.3.1.133-RXN)
   enzyme: shikimate O-hydroxycinnamoyltransferase, encoded by LOC104609735, LOC104610631, LOC104601220, LOC104594021, LOC104602403, LOC104588431, LOC104588441, LOC104603248, LOC109115555, LOC104596613, LOC104606816, LOC104596856, LOC104596865, LOC104596871, LOC104596982
   follows step 1
6. 4-coumaroylshikimate + NADPH + dioxygen + H+ => 5-O-caffeoylshikimate + NADP+ + H2O (EC 1.14.13.36; RXN-2581)
   no enzyme is linked to this step in the database
7. 5-O-caffeoylshikimate + coenzyme A => (E)-caffeoyl-CoA + shikimate (EC 2.3.1; RXN-2621)
   enzyme: caffeoyl-CoA:shikimate O-(hydroxycinnamoyl)transferase, encoded by LOC104609153, LOC104609155
8. S-adenosyl-L-methionine + (E)-caffeoyl-CoA => H+ + feruloyl-CoA + S-adenosyl-L-homocysteine (EC 2.1.1.104; CAFFEOYL-COA-O-METHYLTRANSFERASE-RXN)
   enzyme: caffeoyl-CoA O-methyltransferase, encoded by LOC104601739, LOC104585791, LOC104606654
   follows step 4
9. H+ + feruloyl-CoA + NADPH => coniferaldehyde + NADP+ + coenzyme A (EC 1.2.1.44; RXN-1106)
   enzyme: Cinnamoyl-CoA reductase, encoded by LOC104609598, LOC104610717, LOC104587103, LOC104600804, LOC104603320, LOC104606318, LOC104606316, LOC109115423, LOC104597290, LOC104585636
10. H+ + coniferaldehyde + NADPH + dioxygen => 5-hydroxy-coniferaldehyde + NADP+ + H2O (EC 1.14.13; RXN-1142)
   enzyme: coniferyl aldehyde 5-hydroxylase, encoded by LOC104602031, LOC104607702, LOC104607532
11. S-adenosyl-L-methionine + 5-hydroxy-coniferaldehyde => H+ + S-adenosyl-L-homocysteine + sinapaldehyde (EC 2.1.1.68; RXN-1143)
   no enzyme is linked to this step in the database
12. sinapaldehyde + NADPH + H+ => sinapyl alcohol + NADP+ (EC 1.1.1.195; RXN-1125)
   enzyme: Cinnamyl-alcohol dehydrogenase, encoded by LOC104586226, LOC104593361, LOC104588464, LOC104603648, LOC109114867, LOC104589479, LOC104589961, LOC104590534, LOC104607310
13. coniferaldehyde + NADPH + H+ => coniferyl alcohol + NADP+ (EC 1.1.1.195, 1.1.1.194; RXN-2602)
   enzyme: Cinnamyl-alcohol dehydrogenase, encoded by LOC104586226, LOC104593361, LOC104588464, LOC104603648, LOC109114867, LOC104589479, LOC104589961, LOC104590534, LOC104607310
   follows step 9
14. (E)-4-coumaroyl-CoA + NADPH + H+ => 4-coumaraldehyde + NADP+ + coenzyme A (EC 1.2.1.44; RXN-1101)
   no enzyme is linked to this step in the database
   follows step 1
15. 4-coumaraldehyde + NADPH + H+ => 4-coumaryl alcohol + NADP+ (EC 1.1.1.195; RXN-1102)
   enzyme: Cinnamyl-alcohol dehydrogenase, encoded by LOC104586226, LOC104593361, LOC104588464, LOC104603648, LOC109114867, LOC104589479, LOC104589961, LOC104590534, LOC104607310

Genes (48): LOC104599133, LOC104599134, LOC104611494, LOC104600350, LOC104603180, LOC104606992, LOC104609735, LOC104610631, LOC104601220, LOC104594021, LOC104602403, LOC104588431, LOC104588441, LOC104603248, LOC109115555, LOC104596613, LOC104606816, LOC104596856, LOC104596865, LOC104596871, LOC104596982, LOC104609153, LOC104609155, LOC104601739, LOC104585791, LOC104606654, LOC104609598, LOC104610717, LOC104587103, LOC104600804, LOC104603320, LOC104606318, LOC104606316, LOC109115423, LOC104597290, LOC104585636, LOC104602031, LOC104607702, LOC104607532, LOC104586226, LOC104593361, LOC104588464, LOC104603648, LOC109114867, LOC104589479, LOC104589961, LOC104590534, LOC104607310

Identifier: PWY-361
Synonyms: monolignol biosynthesis; monolignols biosynthesis; lignin biosynthesis
Pathway class: Lignin Biosynthesis; Secondary Cell Wall
Linked pathways: NADPH -> (S)-malate + NADP+ => pyruvate + CO2 + NADPH; sinapaldehyde -> ferulate and sinapate biosynthesis; coniferaldehyde -> monolignol glucosides biosynthesis -> ferulate and sinapate biosynthesis; 4-coumarate -> phenylpropanoid biosynthesis, initial reactions
Evidence in the reference record: experimental
References: PMID 14503002, 11960740

Summary (from the reference record of this pathway):
Lignin is a three dimensional polymer of phenylpropanoid alcohols (monolignols). Lignin is always associated with cell wall cellulose and hemicellulose, and provides mechanical rigidity to plant-supporting and plant-conducting tissues. There are three monolignols, p-coumaryl alcohol, coniferyl alcohol, and sinapyl alcohol. The relative amounts of these monolignols found in lignin show plant specificity. Gymnosperm lignins contain mainly coniferyl alcohol, angiosperm lignins contain both coniferyl alcohol and sinapyl alcohol, whereas all three types of monolignols are found within lignins of grasses. The transport of monolignols to the cell wall and their lignification to lignin is poorly understood. These events possibly involve glucosylation. Lignification is possibly catalyzed by peroxidase. In the past decade, the lignin biosynthesis pathway has been redrawn several times based on new genetic and biochemical evidences. The pathway depicted here only illustrates the major routes to lignin monomers.
